One subsystem of EMBL GEMs Streptomyces zinciresistens K42, a genome-scale metabolic model of Streptomyces zinciresistens K42: 3 reactions and 1 gene.
The model file names no subsystems; reactions are grouped by the subsystem or pathway that their identifiers have in BiGG, VMH, KEGG or MetaCyc, so a group may be only a fragment of its pathway.

1. Mannase
   H2O + Mannotetraose → D-Mannose + Mannotriose (beta-1,4)  (cytosol)
   Genes: WP_043732173.1

2. Mannase
   H2O + Mannotriose (beta-1,4) → D-Mannose + Mannobiose (beta-1,4)  (cytosol)
   Genes: WP_043732173.1

3. Mannase
   H2O + Mannobiose (beta-1,4) → 2 D-Mannose  (cytosol)
   Genes: WP_043732173.1

Subsystem: Mannan Metabolism